Kaposi sarcoma-associated herpesvirus infection - Bos mutus (wild yak)
KEGG pathway bom05167
Organism: Bos mutus (wild yak) (Eukaryotes > Animals > Mammals > Artiodactyla)
Projected from a reference pathway through KEGG orthologs, so not all of it need apply to this organism.
Class: Human Diseases > Infectious disease: viral

[Interactions and regulation (reference wiring, genes placed by orthology)]
  TLR3 activates TICAM1.
  TICAM1 activates TRAF3.
  TRAF3 activates the complex of TBK1 + IKBKE.
  The complex of TBK1 + IKBKE activates IRF7 and IRF3 by phosphorylation.
  IRF7 indirectly activates IRF7 and the complex of IRF7 + IRF3.
  IRF7 induces expression of 102266354 [IFNA] group (102266354 [IFNA], 102266466 [IFNA], 102267307 [IFNA], 102267762 [IFNA], 102270981 [IFNA], 102281344 [IFNA], 102285417 [IFNA], 102285459 [IFNA], 102286313 [IFNA], 138988994 [IFNA]).
  The complex of IRF7 + IRF3 activates CREBBP/EP300.
  CREBBP/EP300 induces expression of 102280497 [IFNB] group (102280497 [IFNB], 102281065 [IFNB], 102282466 [IFNB], 102284581 [IFNB]).
  IRF3 indirectly activates IRF3.
  IRF3 activates CREBBP/EP300.
  102281065 [IFNB] group (102280497 [IFNB], 102281065 [IFNB], 102282466 [IFNB], 102284581 [IFNB], 102266354 [IFNA], 102266466 [IFNA], 102267307 [IFNA], 102267762 [IFNA], 102270981 [IFNA], 102281344 [IFNA], 102285417 [IFNA], 102285459 [IFNA], 102286313 [IFNA], 138988994 [IFNA]) activates IFNAR1/IFNAR2.
  IFNAR1/IFNAR2 activates JAK1 and TYK2.
  JAK1 activates the complex of STAT2 + STAT1.
  The complex of STAT2 + STAT1 binds IRF9.
  IRF9 induces expression of IRF7 and EIF2AK2.
  TYK2 activates the complex of STAT2 + STAT1.
  FAS activates FADD.
  FADD activates CASP8.
  CASP8 activates BID.
  BID activates BAX and BAK1.
  BAK1 indirectly activates CYCS group (CYCS, 102276866 [CYC], 102277261 [CYC], 102283393 [CYC], 106700494 [CYC]).
  CYCS group indirectly activates BAX.
  CYCS group activates CASP9.
  CASP9 activates CASP3.
  MAPK13 group (MAPK13, MAPK14, MAPK12, MAPK11) binds MAP2K6 and MAPKAPK2.
  MAPKAPK2 inhibits ZFP36 by phosphorylation.
  ZFP36 indirectly activates IL6 and CSF2.
  MAP2K6 binds MAPKAPK2.
  MAPK13 group activates MAPKAPK2 by phosphorylation.
  TNFRSF1A activates TRADD.
  TRADD activates TRAF2.
  TRAF2 activates CHUK/IKBKB/IKBKG.
  CHUK/IKBKB/IKBKG phosphorylates NFKBIA.
  NFKB1/RELA dissociates from NFKBIA.
  The complex of ATG14 + PIK3C3 + BECN2/BECN1 activates MAP1LC3A group (MAP1LC3A, MAP1LC3C, MAP1LC3B, 102272461 [MAP1LC]).
  ATG3 activates MAP1LC3A group.
  TP53 induces expression of CDKN1A.
  CDKN1A inhibits CDK4/CDK6.
  CDK4/CDK6 phosphorylates RB1.
  RB1 dissociates from E2F1/E2F2/E2F3.
  GNB1 group (GNB1, GNB2, GNB3, GNB4, GNB5, GNG2, GNG3, GNG4, GNG5, GNG7, GNG8, GNG10, GNG11, GNG14, GNG12, GNG13, GNGT1, GNGT2, 102269855 [GNG5]) activates PIK3CG/PIK3R6/PIK3R5 and HRAS group (HRAS, KRAS, NRAS, 102278591 [HRAS]).
  HRAS group activates RAF1.
  RAF1 activates MAP2K1/MAP2K2 by phosphorylation.
  MAP2K1/MAP2K2 activates MAPK3/MAPK1 by phosphorylation.
  MAPK3/MAPK1 activates HIF1A and FOS/JUN by phosphorylation.
  HIF1A induces expression of VEGFA, CXCL2/102269246 [CXCL1_2_3]/102271974 [CXCL1_2_3] and FGF2.
  FOS/JUN induces expression of PDGFB, VEGFA, ANGPT2, CXCL2/102269246 [CXCL1_2_3]/102271974 [CXCL1_2_3] and FGF2.
  PIK3CG/PIK3R6/PIK3R5 indirectly activates PREX1.
  PREX1 activates RAC1.
  RAC1 indirectly activates MAPK9/MAPK10/MAPK8.
  MAPK9/MAPK10/MAPK8 activates NFKB1/RELA.
  NFKB1/RELA induces expression of IL6, CXCL8/138988315 [IL8], CXCL2/102269246 [CXCL1_2_3]/102271974 [CXCL1_2_3] and FGF2.
  SYK activates HRAS group, PIK3CD group (PIK3CD, PIK3CA, PIK3CB, PIK3R1, PIK3R3, PIK3R2) and PLCG2.
  PIK3CD group activates Phosphatidylinositol-3,4,5-trisphosphate.
  Phosphatidylinositol-3,4,5-trisphosphate activates AKT3/AKT2/AKT1.
  AKT3/AKT2/AKT1 indirectly activates MTOR.
  AKT3/AKT2/AKT1 activates CHUK/IKBKB/IKBKG by phosphorylation.
  NFKBIA dissociates from NFKB1/RELA.
  PLCG2 activates D-myo-Inositol 1,4,5-trisphosphate and Diacylglycerol.
  D-myo-Inositol 1,4,5-trisphosphate activates ITPR1/ITPR2/ITPR3.
  ITPR1/ITPR2/ITPR3 activates Calcium cation.
  Calcium cation activates CALM2 group (CALM2, CALML3, CALM1, CALM3, CALML4, CALML6, 102265605 [CALM], 102266295 [CALM], 102271961 [CALM], 102280361 [CALM], 102287375 [CALM]).
  CALM2 group binds PPP3CA group (PPP3CA, PPP3CB, PPP3CC, PPP3R1, PPP3R2).
  PPP3CA group activates NFATC1 group (NFATC1, NFATC2, NFATC3, NFATC4, 102286049 [NFATC1]) by dephosphorylation.
  NFATC1 group induces expression of RCAN1, CXCL2/102269246 [CXCL1_2_3]/102271974 [CXCL1_2_3] and FGF2.
  PLCG1 activates D-myo-Inositol 1,4,5-trisphosphate and Diacylglycerol.
  MAP2K4/MAP2K7 activates MAPK9/MAPK10/MAPK8.
  MAPK9/MAPK10/MAPK8 activates FOS/JUN by phosphorylation.
  IL6ST activates JAK2.
  JAK2 activates STAT3.
  GSK3B inhibits CTNNB1 by phosphorylation.
  CTNNB1 activates TCF7 group (TCF7, TCF7L1, TCF7L2, LEF1).
  TCF7 group induces expression of JUN, CREB1, CCND1 and MYC.

[Genes]
  PIK3C3 (102282920): phosphatidylinositol 3-kinase catalytic subunit type 3 [K00914; EC 2.7.1.137]
  PIK3CD (102274461): phosphatidylinositol 4,5-bisphosphate 3-kinase catalytic subunit delta isoform isoform X1 [K00922; EC 2.7.1.153]
  PIK3CA (102274553): phosphatidylinositol 4,5-bisphosphate 3-kinase catalytic subunit alpha isoform [K00922; EC 2.7.1.153]
  PIK3CB (102277548): phosphatidylinositol 4,5-bisphosphate 3-kinase catalytic subunit beta isoform [K00922; EC 2.7.1.153]
  PLCG1 (102265099): 1-phosphatidylinositol 4,5-bisphosphate phosphodiesterase gamma-1 isoform X1 [K01116; EC 3.1.4.11]
  CDK4 (102278545): cyclin-dependent kinase 4 [K02089; EC 2.7.11.22]
  CDK6 (102264992): cyclin-dependent kinase 6 [K02091; EC 2.7.11.22]
  CTNNB1 (102275011): catenin beta 1 [K02105]
  BAX (102279740): apoptosis regulator BAX isoform X1 [K02159]
  102265605: calmodulin-alpha [K02183]
  102266295: calmodulin [K02183]
  CALM2 (102268061): calmodulin-2 isoform X2 [K02183]
  CALML3 (102269657): calmodulin-like protein 3 [K02183]
  102271961: calmodulin-2/4-like [K02183]
  102280361: calmodulin-alpha [K02183]
  CALM1 (102281667): calmodulin-1 isoform X1 [K02183]
  CALM3 (102282476): calmodulin-3 [K02183]
  CALML4 (102284406): calmodulin-like protein 4 [K02183]
  CALML6 (102285968): LOW QUALITY PROTEIN: calmodulin-like protein 6 [K02183]
  102287375: calmodulin [K02183]
  CASP3 (102287348): caspase-3 [K02187; EC 3.4.22.56]
  FADD (102271962): FAS-associated death domain protein [K02373]
  NFKB1 (102286969): nuclear factor NF-kappa-B p105 subunit isoform X1 [K02580]
  TCF7 (102266633): transcription factor 7 (T-cell specific, HMG-box) [K02620]
  PIK3R1 (102266922): phosphatidylinositol 3-kinase regulatory subunit alpha isoform X1 [K02649]
  PIK3R3 (102280296): phosphatidylinositol 3-kinase regulatory subunit gamma isoform X1 [K02649]
  PIK3R2 (102286868): phosphatidylinositol 3-kinase regulatory subunit beta [K02649]
  HRAS (102277011): GTPase HRas isoform X1 [K02833]
  102278591: GTPase HRas [K02833]
  UBA52 (102268434): ubiquitin A-52 residue ribosomal protein fusion product 1 [K02927]
  102283817: ubiquitin-like [K02927]
  102280318: ubiquitin-ribosomal protein eS31 fusion protein-like [K02977]
  RPS27A (102282792): ribosomal protein S27a [K02977]
  138987192: ubiquitin-ribosomal protein eS31 fusion protein-like [K02977]
  GSK3B (102275260): glycogen synthase kinase-3 beta isoform X1 [K03083; EC 2.7.11.26]
  TNFRSF1A (102285873): tumor necrosis factor receptor superfamily member 1A [K03158]
  TRADD (102273045): tumor necrosis factor receptor type 1-associated DEATH domain protein [K03171]
  TRAF2 (102275265): TNF receptor-associated factor 2 [K03173; EC 2.3.2.27]
  TRAF3 (102276392): TNF receptor-associated factor 3 [K03174]
  C3 (102270836): LOW QUALITY PROTEIN: complement C3 [K03990]
  CCR1 (102287450): C-C chemokine receptor type 1 [K04176]
  CCR3 (102288017): C-C motif chemokine receptor 3 [K04178]
  CCR4 (102284604): C-C motif chemokine receptor 4 [K04179]
  CCR5 (102264498): C-C chemokine receptor type 5 [K04180]
  CCR8 (102277177): C-C motif chemokine receptor 8 [K04183]
  GNG14 (102271265): guanine nucleotide-binding protein G(I)/G(S)/G(O) subunit gamma-7 [K04347]
  GNG12 (102287427): guanine nucleotide-binding protein G(I)/G(S)/G(O) subunit gamma-12 [K04347]
  PPP3CA (102266749): protein phosphatase 3 catalytic subunit alpha isoform X1 [K04348; EC 3.1.3.16]
  PPP3CB (102275863): serine/threonine-protein phosphatase 2B catalytic subunit beta isoform isoform X1 [K04348; EC 3.1.3.16]
  PPP3CC (102286752): serine/threonine-protein phosphatase 2B catalytic subunit gamma isoform isoform X2 [K04348; EC 3.1.3.16]
  RAF1 (102288216): RAF proto-oncogene serine/threonine-protein kinase isoform X1 [K04366; EC 2.7.11.1]
  MAP2K1 (102280670): dual specificity mitogen-activated protein kinase kinase 1 isoform X1 [K04368; EC 2.7.12.2]
  MAP2K2 (102271710): dual specificity mitogen-activated protein kinase kinase 2 isoform X2 [K04369; EC 2.7.12.2]
  MAPK3 (102272368): mitogen-activated protein kinase 3 [K04371; EC 2.7.11.24]
  MAPK1 (102284931): mitogen-activated protein kinase 1 [K04371; EC 2.7.11.24]
  MYC (102274304): LOW QUALITY PROTEIN: myc proto-oncogene protein [K04377]
  FOS (102275053): protein c-Fos [K04379]
  FAS (102273906): tumor necrosis factor receptor superfamily member 6 isoform X1 [K04390]
  RAC1 (102273253): ras-related C3 botulinum toxin substrate 1 isoform X1 [K04392]
  CASP8 (102272602): caspase-8 [K04398; EC 3.4.22.61]
  CASP9 (102268660): caspase-9 isoform X1 [K04399; EC 3.4.22.62]
  MAP2K4 (102287278): dual specificity mitogen-activated protein kinase kinase 4 isoform X1 [K04430; EC 2.7.12.2]
  MAP2K7 (102272638): dual specificity mitogen-activated protein kinase kinase 7 isoform X1 [K04431; EC 2.7.12.2]
  MAP2K6 (102272962): dual specificity mitogen-activated protein kinase kinase 6 isoform X3 [K04433; EC 2.7.12.2]
  MAPK9 (102266960): mitogen-activated protein kinase 9 isoform X1 [K04440; EC 2.7.11.24]
  MAPK10 (102272421): mitogen-activated protein kinase 10 [K04440; EC 2.7.11.24]
  MAPK8 (102277976): mitogen-activated protein kinase 8 isoform X1 [K04440; EC 2.7.11.24]
  MAPK13 (102271030): mitogen-activated protein kinase 13 isoform X1 [K04441; EC 2.7.11.24]
  MAPK14 (102271320): mitogen-activated protein kinase 14 isoform X1 [K04441; EC 2.7.11.24]
  MAPK12 (102285848): LOW QUALITY PROTEIN: mitogen-activated protein kinase 12 [K04441; EC 2.7.11.24]
  MAPK11 (106701244): mitogen-activated protein kinase 11 isoform X1 [K04441; EC 2.7.11.24]
  MAPKAPK2 (102274647): MAP kinase-activated protein kinase 2 [K04443; EC 2.7.11.1]
  NFATC1 (102285474): nuclear factor of activated T-cells, cytoplasmic 1 isoform X1 [K04446]
  102286049: nuclear factor of activated T-cells, cytoplasmic 1 [K04446]
  JAK2 (102278692): tyrosine-protein kinase JAK2 [K04447; EC 2.7.10.2]
  JUN (102267895): transcription factor Jun [K04448]
  TP53 (102272370): cellular tumor antigen p53 [K04451]
  AKT3 (102265427): RAC-gamma serine/threonine-protein kinase isoform X1 [K04456; EC 2.7.11.1]
  AKT2 (102275199): AKT serine/threonine kinase 2 [K04456; EC 2.7.11.1]
  AKT1 (102283212): RAC-alpha serine/threonine-protein kinase [K04456; EC 2.7.11.1]
  CHUK (102281886): inhibitor of nuclear factor kappa-B kinase subunit alpha isoform X1 [K04467; EC 2.7.11.10]
  TCF7L1 (102281039): transcription factor 7 like 1 [K04490]
  TCF7L2 (102272230): transcription factor 7 like 2 [K04491]
  LEF1 (102266946): lymphoid enhancer binding factor 1 [K04492]
  CREBBP (102264880): CREB-binding protein [K04498; EC 2.3.1.48]
  EP300 (102273007): LOW QUALITY PROTEIN: histone acetyltransferase p300 [K04498; EC 2.3.1.48]
  CCND1 (102270546): G1/S-specific cyclin-D1 [K04503]
  GNB1 (102270539): guanine nucleotide-binding protein G(I)/G(S)/G(T) subunit beta-1 [K04536]
  GNB2 (102272842): guanine nucleotide-binding protein G(I)/G(S)/G(T) subunit beta-2 [K04537]
  GNB4 (102275603): guanine nucleotide-binding protein subunit beta-4 [K04538]
  GNB5 (102273730): guanine nucleotide-binding protein subunit beta-5 [K04539]
  GNG3 (102271562): guanine nucleotide-binding protein G(I)/G(S)/G(O) subunit gamma-3 [K04540]
  GNG4 (102279686): guanine nucleotide-binding protein G(I)/G(S)/G(O) subunit gamma-4 [K04541]
  GNG5 (102266890): guanine nucleotide-binding protein G(I)/G(S)/G(O) subunit gamma-5 [K04542]
  102269855: guanine nucleotide-binding protein G(I)/G(S)/G(O) subunit gamma-5 [K04542]
  GNG7 (102266700): guanine nucleotide-binding protein G(I)/G(S)/G(O) subunit gamma-7 [K04543]
  GNG8 (106701100): guanine nucleotide-binding protein G(I)/G(S)/G(O) subunit gamma-8 [K04544]
  GNG10 (106701364): guanine nucleotide-binding protein G(I)/G(S)/G(O) subunit gamma-10 [K04545]
  GNG11 (102266636): guanine nucleotide-binding protein G(I)/G(S)/G(O) subunit gamma-11 [K04546]
  GNG13 (102287565): guanine nucleotide-binding protein G(I)/G(S)/G(O) subunit gamma-13 [K04547]
  GNGT1 (102266141): guanine nucleotide-binding protein G(T) subunit gamma-T1 isoform X1 [K04548]
  GNGT2 (102270926): guanine nucleotide-binding protein G(I)/G(S)/G(O) subunit gamma-T2 [K04549]
  STAT3 (102282282): signal transducer and activator of transcription 3 isoform X1 [K04692]
  IRF9 (102274031): interferon regulatory factor 9 isoform X1 [K04693]
  BID (102279560): BH3-interacting domain death agonist isoform X1 [K04726]
  NFKBIA (102275402): NF-kappa-B inhibitor alpha [K04734]
  RELA (102268417): transcription factor p65 [K04735]
  ITPR1 (102269088): inositol 1,4,5-trisphosphate-gated calcium channel ITPR1 isoform X1 [K04958]
  ITPR2 (102269013): inositol 1,4,5-trisphosphate-gated calcium channel ITPR2 isoform X1 [K04959]
  ITPR3 (102271039): inositol 1,4,5-trisphosphate-gated calcium channel ITPR3 [K04960]
  IL6ST (102280532): interleukin-6 receptor subunit beta isoform X1 [K05060]
  IFNAR1 (102275793): interferon alpha/beta receptor 1 [K05130]
  IFNAR2 (102275218): interferon alpha/beta receptor 2 isoform X1 [K05131]
  IFNGR1 (102275527): interferon gamma receptor 1 [K05132]
  TLR3 (102268437): toll-like receptor 3 isoform X2 [K05401]
  IL6 (102287919): interleukin-6 [K05405]
  TBK1 (102279479): serine/threonine-protein kinase TBK1 [K05410; EC 2.7.11.10]
  IRF3 (102279593): interferon regulatory factor 3 [K05411]
  CD86 (102275701): T-lymphocyte activation antigen CD86 isoform X1 [K05413]
  102266354: interferon alpha-1 [K05414]
  102266466: interferon alpha-B [K05414]
  102267307: interferon alpha-B [K05414]
  102267762: interferon alpha-G [K05414]
  102270981: interferon alpha-G [K05414]
  102281344: interferon alpha-2 [K05414]
  102285417: interferon alpha-H [K05414]
  102285459: interferon alpha-H-like [K05414]
  102286313: interferon alpha-A [K05414]
  138988994: interferon alpha-1 [K05414]
  102280497: interferon beta-3 [K05415]
  102281065: interferon beta [K05415]
  102282466: interferon beta-2 [K05415]
  102284581: interferon beta-3 [K05415]
  CSF2 (102275474): granulocyte-macrophage colony-stimulating factor [K05427]
  VEGFA (102270607): vascular endothelial growth factor A, long form [K05448]
  ANGPT2 (102272495): angiopoietin-2 [K05466]
  102269246: growth-regulated protein homolog gamma isoform X2 [K05505]
  CXCL2 (102269530): C-X-C motif chemokine 2 [K05505]
  102271974: growth-regulated protein homolog beta [K05505]
  SRC (102284506): proto-oncogene tyrosine-protein kinase Src [K05704; EC 2.7.10.2]
  TICAM1 (102280458): TIR domain-containing adapter molecule 1 [K05842]
  LYN (102276698): tyrosine-protein kinase Lyn isoform X1 [K05854; EC 2.7.10.2]
  SYK (102271008): tyrosine-protein kinase SYK isoform X1 [K05855; EC 2.7.10.2]
  PLCG2 (102285300): 1-phosphatidylinositol 4,5-bisphosphate phosphodiesterase gamma-2 [K05859; EC 3.1.4.11]
  CREB1 (102281756): cyclic AMP-responsive element-binding protein 1 isoform X1 [K05870]
  PPP3R1 (102272271): calcineurin subunit B type 1 [K06268]
  PPP3R2 (102277736): calcineurin subunit B type 2 [K06268]
  102271416: intercellular adhesion molecule 1-like [K06490]
  102278214: intercellular adhesion molecule 1-like [K06490]
  102288402: intercellular adhesion molecule 1-like [K06490]
  RB1 (102267169): retinoblastoma-associated protein isoform X1 [K06618]
  E2F3 (102270876): transcription factor E2F3 isoform X1 [K06620]
  CDKN1A (102268672): cyclin-dependent kinase inhibitor 1 [K06625]
  102268170: BOLA class I histocompatibility antigen, alpha chain BL3-7 [K06751]
  102270654: BOLA class I histocompatibility antigen, alpha chain BL3-7-like [K06751]
  102272326: BOLA class I histocompatibility antigen, alpha chain BL3-7 [K06751]
  102275624: BOLA class I histocompatibility antigen, alpha chain BL3-6-like [K06751]
  102278231: BOLA class I histocompatibility antigen, alpha chain BL3-7-like [K06751]
  102281193: BOLA class I histocompatibility antigen, alpha chain BL3-7 [K06751]
  102286220: BOLA class I histocompatibility antigen, alpha chain BL3-6 [K06751]
  102286791: BOLA class I histocompatibility antigen, alpha chain BL3-7-like [K06751]
  102288356: H-2 class I histocompatibility antigen, Q10 alpha chain [K06751]
  MTOR (102281727): serine/threonine-protein kinase mTOR [K07203; EC 2.7.11.1]
  IKBKB (102281443): inhibitor of nuclear factor kappa-B kinase subunit beta [K07209; EC 2.7.11.10]
  IKBKG (102287968): NF-kappa-B essential modulator isoform X1 [K07210]
  IKBKE (102271506): LOW QUALITY PROTEIN: inhibitor of nuclear factor kappa-B kinase subunit epsilon [K07211; EC 2.7.11.10]
  GNB3 (102281665): guanine nucleotide-binding protein G(I)/G(S)/G(T) subunit beta-3 isoform X3 [K07825]
  GNG2 (102266170): guanine nucleotide-binding protein G(I)/G(S)/G(O) subunit gamma-2 [K07826]
  KRAS (102286500): GTPase KRas isoform X1 [K07827]
  NRAS (102269203): GTPase NRas [K07828]
  102277959: MHC class I polypeptide-related sequence B-like [K07985]
  102286507: MHC class I polypeptide-related sequence B [K07985]
  HIF1A (102288255): hypoxia inducible factor 1 alpha subunit [K08268]
  BECN2 (102266952): beclin 2 [K08334]
  BECN1 (102274484): beclin 1 [K08334]
  ATG3 (102280605): autophagy related 3 [K08343]
  102276866: cytochrome c [K08738]
  102277261: cytochrome c [K08738]
  CYCS (102277620): cytochrome c [K08738]
  102283393: cytochrome c [K08738]
  106700494: cytochrome c [K08738]
  UBB (102266974): ubiquitin B [K08770]
  UBC (102286294): ubiquitin C [K08770]
  HCK (102274987): HCK proto-oncogene, Src family tyrosine kinase [K08893; EC 2.7.10.2]
  E2F2 (102268181): transcription factor E2F2 [K09389]
  IRF7 (102275978): interferon regulatory factor 7 [K09447]
  CXCL8 (102268124): interleukin-8 [K10030]
  138988315: C-X-C motif chemokine 15-like [K10030]
  CLEC2B (102265366): C-type lectin domain family 2 member B [K10071]
  MAP1LC3A (102266010): microtubule associated protein 1 light chain 3 alpha [K10435]
  102272461: microtubule-associated proteins 1A/1B light chain 3B [K10435]
  MAP1LC3C (102288385): microtubule associated protein 1 light chain 3 gamma [K10435]
  MAP1LC3B (138991839): microtubule-associated protein 1 light chain [K10435]
  JAK1 (102286137): tyrosine-protein kinase JAK1 [K11217; EC 2.7.10.2]
  TYK2 (102287266): non-receptor tyrosine-protein kinase TYK2 isoform X1 [K11219; EC 2.7.10.2]
  STAT1 (102283508): signal transducer and activator of transcription 1-alpha/beta isoform X1 [K11220]
  STAT2 (102277710): signal transducer and activator of transcription 2 isoform X2 [K11221]
  PTGS2 (102271174): prostaglandin G/H synthase 2 [K11987; EC 1.14.99.1]
  PREX1 (102271070): phosphatidylinositol-3,4,5-trisphosphate-dependent Rac exchanger 1 protein [K12365]
  BAK1 (102266544): bcl-2 homologous antagonist/killer [K14021]
  ZFP36 (102271875): mRNA decay activator protein ZFP36 [K15308]
  EIF2AK2 (102281444): eukaryotic translation initiation factor 2 alpha kinase 2 [K16195; EC 2.7.11.1]
  NFATC2 (102277605): nuclear factor of activated T-cells, cytoplasmic 2 isoform X1 [K17332]
  NFATC3 (102281905): nuclear factor of activated T-cells, cytoplasmic 3 isoform X1 [K17333]
  NFATC4 (102285411): nuclear factor of activated T-cells, cytoplasmic 4 [K17334]
  PDGFB (102266290): platelet-derived growth factor subunit B isoform X1 [K17386]
  E2F1 (102274863): transcription factor E2F1 [K17454]
  ATG14 (102268738): autophagy related 14 [K17889]
  RCAN1 (102287064): regulator of calcineurin 1 [K17901]
  FGF2 (102284897): fibroblast growth factor 2 [K18497]
  PIK3CG (102277419): phosphatidylinositol 4,5-bisphosphate 3-kinase catalytic subunit gamma isoform isoform X1 [K21289; EC 2.7.1.153]
  PIK3R6 (102279608): phosphoinositide 3-kinase regulatory subunit 6 isoform X3 [K21290]
  PIK3R5 (102282596): phosphoinositide 3-kinase regulatory subunit 5 isoform X1 [K21290]
  102279587: cell surface glycoprotein CD200 receptor [K21668]
  CD200R1L (102282017): cell surface glycoprotein CD200 receptor [K21668]
